Selenocysteinyl-tRNA(Sec) biosynthesis in Anaerosacchariphilus polymeriproducens

Class: Aminoacyl-tRNA biosynthesis. Proteins placed by automatic annotation (unreviewed entries).

Sub-pathway: L-seryl-tRNA(Sec) from L-serine and tRNA(Sec)
Step 1 of 1: serine--tRNA ligase (EC 6.1.1.11). Genes: serS (DWV06_08970, A0A371AVQ6)
  tRNA(Ser) + L-serine + ATP = L-seryl-tRNA(Ser) + AMP + diphosphate + H(+) [RHEA:12292]
  tRNA(Sec) + L-serine + ATP = L-seryl-tRNA(Sec) + AMP + diphosphate + H(+) [RHEA:42580]
